Ascorbate and aldarate metabolism - Pimelobacter simplex
KEGG pathway psim00053
Organism: Pimelobacter simplex (Prokaryotes > Bacteria > Actinomycetota > Pimelobacter)
Genes are placed on KEGG's reference pathway by orthology. The organism may not use every step.
Class: Metabolism > Carbohydrate metabolism

## Reactions
* UDP-glucose => UDP-glucuronate. UDP-glucose + H2O + 2 NAD+ <=> UDP-glucuronate + 2 NADH + 2 H+ (R00286, EC 1.1.1.22). Catalysed by UDPglucose 6-dehydrogenase: KR76_22540.
* GDP-mannose <=> GDP-L-galactose (R00889, EC 5.1.3.18). Catalysed by GDP-D-mannose 3', 5'-epimerase: KR76_22870.
* D-Glucuronolactone <=> D-Glucarate. D-Glucuronolactone + NAD+ + 2 H2O <=> D-Glucarate + NADH + H+ (R02957, EC 1.2.1.3). Catalysed by aldehyde dehydrogenase (NAD+): KR76_04960, KR76_06790, KR76_20520, KR76_24860.
* 2,5-Dioxopentanoate <=> 2-Oxoglutarate. 2,5-Dioxopentanoate + NADP+ + H2O <=> 2-Oxoglutarate + NADPH + H+ (R00264, EC 1.2.1.26, 1.2.1.3). Catalysed by aldehyde dehydrogenase (NAD+): KR76_04960, KR76_06790, KR76_20520, KR76_24860; 2,5-dioxopentanoate dehydrogenase: KR76_03115.
* D-Galactaro-1,4-lactone <=> 5-Dehydro-4-deoxy-D-glucarate (R10847, EC 5.5.1.27). Catalysed by D-galactarolactone cycloisomerase: KR76_00300.
* GDP-mannose <=> GDP-L-gulose (R07672, EC 5.1.3.18). Catalysed by GDP-D-mannose 3', 5'-epimerase: KR76_22870.
* GDP-L-gulose <=> GDP-L-galactose (R07673, EC 5.1.3.-). Catalysed by GDP-D-mannose 3', 5'-epimerase: KR76_22870.
